Pathway: Cysteine and methionine metabolism - Sutterella megalosphaeroides
KEGG pathway sutt00270
Organism: Sutterella megalosphaeroides (Prokaryotes > Bacteria > Betaproteobacteria > Sutterella)
Projected from a reference pathway through KEGG orthologs, so not all of it need apply to this organism.
Class: Metabolism > Amino acid metabolism

Cysteine and methionine are sulfur-containing amino acids. Cysteine is synthesized from serine through different pathways in different organism groups. In bacteria and plants, cysteine is converted from serine (via acetylserine) by transfer of hydrogen sulfide. In animals, methionine-derived homocysteine is used as sulfur source and its condensation product with serine (cystathionine) is converted to cysteine. Cysteine is metabolized to pyruvate in multiple routes. Methionine is an essential amino acid, which animals cannot synthesize. In bacteria and plants, methionine is synthesized from aspartate. S-Adenosylmethionine (SAM), synthesized from methionine and ATP, is a methyl group donor in many important transfer reactions including DNA methylation for regulation of gene expression. SAM may also be used to regenerate methionine in the methionine salvage pathway.

Methionine degradation (module M00035, partly present)
1) L-Methionine => S-Adenosyl-L-methionine. Orthophosphate + Diphosphate + S-Adenosyl-L-methionine <=> ATP + L-Methionine + H2O (R00177, EC 2.5.1.6). Catalysed by S-adenosylmethionine synthetase: metK (SUTMEG_01290).
2) S-Adenosyl-L-methionine => S-Adenosyl-L-homocysteine. Reaction R04858. No gene is listed for this step.
3) S-Adenosyl-L-homocysteine => L-Homocysteine. S-Adenosyl-L-homocysteine + H2O <=> Adenosine + L-Homocysteine (R00192, EC 3.13.2.1). Catalysed by adenosylhomocysteinase: ahcY (SUTMEG_01310).
4) L-Serine + L-Homocysteine => L-Cystathionine. Reaction R01290. No gene is listed for this step.

Further reactions
5'-Methylthioadenosine => S-Methyl-5-thio-D-ribose 1-phosphate. 5'-Methylthioadenosine + Orthophosphate <=> Adenine + S-Methyl-5-thio-D-ribose 1-phosphate (R01402, EC 2.4.2.28). Catalysed by purine-nucleoside/S-methyl-5'-thioadenosine phosphorylase / adenosine deaminase: SUTMEG_17980.
S-Methyl-5-thio-D-ribose 1-phosphate <=> S-Methyl-5-thio-D-ribulose 1-phosphate (R04420, EC 5.3.1.23). Catalysed by methylthioribose-1-phosphate isomerase: mtnA (SUTMEG_00800).
4-Methylthio-2-oxobutanoic acid => L-Methionine. 4-Methylthio-2-oxobutanoic acid + L-Glutamate <=> L-Methionine + 2-Oxoglutarate (R07396, EC 2.6.1.57). Catalysed by aromatic-amino-acid transaminase: aspC (SUTMEG_13210).
L-Cystathionine => L-Homocysteine. L-Cystathionine + H2O <=> L-Homocysteine + Ammonia + Pyruvate (R01286, EC 4.4.1.13). Catalysed by cysteine-S-conjugate beta-lyase: cblA2 (SUTMEG_08010).
L-Serine <=> O-Acetyl-L-serine. L-Serine + Acetyl-CoA <=> O-Acetyl-L-serine + CoA (R00586, EC 2.3.1.30). Catalysed by serine O-acetyltransferase: SUTMEG_07990.
5'-Methylthioadenosine => 5'-S-Methyl-5'-thioinosine. 5'-Methylthioadenosine + H2O <=> 5'-S-Methyl-5'-thioinosine + Ammonia (R09660, EC 3.5.4.31). Catalysed by 5-methylthioadenosine/S-adenosylhomocysteine deaminase: SUTMEG_20400.
5'-S-Methyl-5'-thioinosine => S-Methyl-5-thio-D-ribose 1-phosphate. 5'-S-Methyl-5'-thioinosine + Orthophosphate <=> Hypoxanthine + S-Methyl-5-thio-D-ribose 1-phosphate (R09668, EC 2.4.2.44). Catalysed by 5'-methylthioinosine phosphorylase: SUTMEG_07820.
S-Inosyl-L-homocysteine => S-Adenosyl-L-homocysteine. S-Adenosyl-L-homocysteine + H2O <=> S-Inosyl-L-homocysteine + Ammonia (R00193, EC 3.5.4.28). Catalysed by 5-methylthioadenosine/S-adenosylhomocysteine deaminase: SUTMEG_20400.
L-Cysteine <=> Pyruvate. L-Cysteine + H2O <=> Hydrogen sulfide + Pyruvate + Ammonia (R00782, EC 4.4.1.13). Catalysed by cysteine-S-conjugate beta-lyase: cblA2.
L-Cysteine <=> D-Cysteine (R00903, EC 5.1.1.10). Catalysed by amino-acid racemase: SUTMEG_13280.
L-Cystine => Thiocysteine. L-Cystine + H2O <=> Pyruvate + Ammonia + Thiocysteine (R02408, EC 4.4.1.13). Catalysed by cysteine-S-conjugate beta-lyase: cblA2.
L-Serine => Dehydroalanine. L-Serine <=> Dehydroalanine + H2O (R00590, EC 4.3.1.17). Catalysed by L-serine dehydratase: sdaB (SUTMEG_04900).
O-Phospho-L-serine <=> 3-Phosphonooxypyruvate. O-Phospho-L-serine + 2-Oxoglutarate <=> 3-Phosphonooxypyruvate + L-Glutamate (R04173, EC 2.6.1.52). Catalysed by phosphoserine aminotransferase: serC (SUTMEG_20380).
(2R)-3-Sulfolactate <=> 3-Sulfopyruvate. (2R)-3-Sulfolactate + NAD+ <=> 3-Sulfopyruvate + NADH + H+ (R07136, EC 1.1.1.37). Catalysed by malate dehydrogenase: mdh_2 (SUTMEG_18370), mdh_1 (SUTMEG_16530).

Compounds on the reference map, across all species
S-Adenosyl-L-methionine; S-Adenosyl-L-homocysteine; Pyruvate; L-Alanine; L-Aspartate; Glutathione; Sulfate; L-Serine; L-Methionine; Sulfite; L-Cysteine; 2-Oxobutanoate; L-Homocysteine; 5'-Methylthioadenosine; 3-Phospho-D-glycerate; L-Homoserine; Hydrogen sulfide; Methanethiol; L-Aspartate 4-semialdehyde; L-Cystine; L-Cysteate; 3-Sulfino-L-alanine; D-Cysteine; Mercaptopyruvate; O-Acetyl-L-serine; O-Phospho-L-serine; O-Acetyl-L-homoserine; O-Phospho-L-homoserine; O-Succinyl-L-homoserine; S-Adenosylmethioninamine; 4-Methylthio-2-oxobutanoic acid; 1-Aminocyclopropane-1-carboxylate; L-Homocystine; Thiocysteine; Dehydroalanine; L-Cystathionine; (S)-2-Aminobutanoate; L-Methionine S-oxide; 4-Phospho-L-aspartate; 5-Methylthio-D-ribose; N-Formylmethionine; 3-Phosphonooxypyruvate; S-Inosyl-L-homocysteine; S-Ribosyl-L-homocysteine; S-Methyl-5-thio-D-ribose 1-phosphate; S-Methyl-5-thio-D-ribulose 1-phosphate; Nicotianamine; Aminoacyl-L-methionine; S-Glutathionyl-L-cysteine; 3-Sulfinylpyruvate; 3-Sulfopyruvate; 3-Mercaptolactate; S-Sulfo-L-cysteine; Ethylene; 3-(Methylthio)propanoate; Sulfur dioxide; 1-Deoxy-D-xylulose 5-phosphate; HSO3-; (S)-3-Sulfolactate; (2R)-3-Sulfolactate; 1,2-Dihydroxy-5-(methylthio)pent-1-en-3-one; 2,3-Diketo-5-methylthiopentyl-1-phosphate; 2-Hydroxy-3-keto-5-methylthiopentenyl-1-phosphate; N-Acyl-L-homoserine lactone; 5'-S-Methyl-5'-thioinosine; gamma-L-Glutamyl-L-2-aminobutyrate; Ophthalmate; S-Methyl-1-thio-D-xylulose 5-phosphate

Related pathways
Glycolysis / Gluconeogenesis; Alanine, aspartate and glutamate metabolism; Glycine, serine and threonine metabolism; Valine, leucine and isoleucine biosynthesis; Glutathione metabolism; Pyruvate metabolism; Propanoate metabolism; Pantothenate and CoA biosynthesis; Terpenoid backbone biosynthesis; Sulfur metabolism
